RNA biosynthesis > organelle machinery > RNA polymerase activities > plastid-encoded RNA polymerase (PEP) complex > essential co-factor components > component PAP10/TrxZ
Acer truncatum, MapMan bin assignment (PLAZA 5.0)

Identifier: 15.6.1.2.2.10
Parent bin: RNA biosynthesis > organelle machinery > RNA polymerase activities > plastid-encoded RNA polymerase (PEP) complex > essential co-factor components

Genes assigned to this bin (1):
- Atru.chr12.1257
